Transport, extracellular in Thioalkalivibrio thiocyanoxidans ARh2
Subsystem of EMBL GEMs Thioalkalivibrio thiocyanoxidans ARh2, a genome-scale metabolic model of Thioalkalivibrio thiocyanoxidans ARh2. It holds 23 reactions and 16 genes.
The model file names no subsystems; reactions are grouped by the subsystem or pathway that their identifiers have in BiGG, VMH, KEGG or MetaCyc, so a group may be only a fragment of its pathway.

1. Acetaldehyde reversible transport
   Acetaldehyde [extracellular space] <-> Acetaldehyde [cytosol]
   Genes: none (spontaneous)

2. L alanine reversible transport via proton symport
   L-Alanine [extracellular space] + H+ [extracellular space] <-> L-Alanine [cytosol] + H+ [cytosol]
   Genes: WP_018863828.1

3. Alanine-Sodium symporter
   L-Alanine [extracellular space] + Sodium [extracellular space] -> L-Alanine [cytosol] + Sodium [cytosol]
   Genes: WP_018863828.1

4. Benzoate transport (diffusion)
   Benzoate [extracellular space] <-> Benzoate [cytosol]
   Genes: none (spontaneous)

5. Choline transport via proton symport
   Choline [extracellular space] + H+ [extracellular space] <-> Choline [cytosol] + H+ [cytosol]
   Genes: WP_019623825.1

6. CO2 transporter via diffusion
   CO2 [extracellular space] <-> CO2 [cytosol]
   Genes: none (spontaneous)

7. Deoxyadenosine transport in via proton symport
   Deoxyadenosine [extracellular space] + H+ [extracellular space] -> Deoxyadenosine [cytosol] + H+ [cytosol]
   Genes: WP_019624489.1

8. Deoxycytidine transport in via proton symport
   Deoxycytidine [extracellular space] + H+ [extracellular space] -> Deoxycytidine [cytosol] + H+ [cytosol]
   Genes: WP_019624489.1

9. D lactate transport via proton symport
   H+ [extracellular space] + D-Lactate [extracellular space] <-> H+ [cytosol] + D-Lactate [cytosol]
   Genes: WP_018863926.1

10. Deoxyribose transport via ABC system
   ATP [cytosol] + H2O [cytosol] + Deoxyribose [extracellular space] -> ADP [cytosol] + H+ [cytosol] + Phosphate [cytosol] + Deoxyribose [cytosol]

11. Deoxyuridine transport in via proton symport
   Deoxyuridine [extracellular space] + H+ [extracellular space] -> Deoxyuridine [cytosol] + H+ [cytosol]
   Genes: WP_019624489.1

12. Glycine reversible transport via proton symport
   Glycine [extracellular space] + H+ [extracellular space] <-> Glycine [cytosol] + H+ [cytosol]
   Genes: WP_018863828.1

13. H2O transport via diffusion
   H2O [extracellular space] <-> H2O [cytosol]
   Genes: none (spontaneous)

14. H2St
   Hydrogen sulfide [extracellular space] <-> Hydrogen sulfide [cytosol]
   Genes: none (spontaneous)

15. Potassium reversible transport  via proton symport
   H+ [extracellular space] + Potassium [extracellular space] -> H+ [cytosol] + Potassium [cytosol]
   Genes: WP_018864633.1

16. Sodium proton antiporter  HNA is 11
   Sodium [cytosol] + H+ [extracellular space] -> H+ [cytosol] + Sodium [extracellular space]
   Genes: WP_018861719.1 or WP_018865007.1 or WP_018865008.1 or WP_018865009.1 or WP_018865012.1 or WP_019623562.1 or WP_019623563.1

17. Ammonia reversible transport
   Ammonium [extracellular space] <-> Ammonium [cytosol]
   Genes: WP_018863124.1 (can also be spontaneous)

18. NO transport (diffusion)
   Nitric oxide [extracellular space] <-> Nitric oxide [cytosol]

19. O2 transport  diffusion
   O2 [extracellular space] <-> O2 [cytosol]
   Genes: none (spontaneous)

20. Phosphate reversible transport via symport
   H+ [extracellular space] + Phosphate [extracellular space] <-> H+ [cytosol] + Phosphate [cytosol]
   Genes: WP_019623450.1 or WP_019623776.1

21. SO4t4 2
   2 Sodium [extracellular space] + Sulfate [extracellular space] -> 2 Sodium [cytosol] + Sulfate [cytosol]
   Genes: WP_019624507.1

22. Spermidine transport out via proton antiport
   Spermidine [cytosol] + H+ [extracellular space] -> H+ [cytosol] + Spermidine [extracellular space]

23. Uridine transport in via proton symport
   H+ [extracellular space] + Uridine [extracellular space] -> H+ [cytosol] + Uridine [cytosol]
   Genes: WP_019624489.1